Vitamin B12 metabolism in Clostridioides difficile ERR2221219
Subsystem of AGORA2 Clostridioides difficile ERR2221219, a genome-scale metabolic model of Clostridioides difficile ERR2221219, version 2.01. It holds 25 reactions and 12 genes.

1. adenosylcobyric acid synthase (glutamine-hydrolysing), EC 6.3.5.10
   Adenosyl cobyrinate diamide + 4 ATP + 4 L-glutamine + 4 H2O → adenosyl-cobyric acid + 4 ADP + 4 L-glutamate + 4 H+ + 4 phosphate  (cytosol)
   Genes: ERR2221219.contigs.RAST.CDS.2052

2. adenosylcobinamide-phosphate synthase, EC 6.3.1.10
   adenosyl-cobyric acid + 1-Aminopropan-2-ol + ATP → Adenosyl cobinamide + ADP + H+ + phosphate  (cytosol)
   Genes: ERR2221219.contigs.RAST.CDS.2054

3. Adenosyl cobinamide kinase, EC 2.7.1.156
   Adenosyl cobinamide + ATP → Adenosyl cobinamide phosphate + ADP + H+  (cytosol)
   Genes: ERR2221219.contigs.RAST.CDS.2049

4. Adenosyl cobinamide phosphate guanyltransferase, EC 2.7.1.156
   Adenosyl cobinamide phosphate + GTP + H+ → Adenosine-GDP-cobinamide + Diphosphate  (cytosol)
   Genes: ERR2221219.contigs.RAST.CDS.2049

5. Adenosylcobalamin 5-phosphate synthase, EC 3.1.3.73
   Adenosine-GDP-cobinamide + N1-(alpha-D-ribosyl)-5,6-dimethylbenzimidazole → Adenosylcobalamin + GMP + H+  (cytosol)
   Genes: ERR2221219.contigs.RAST.CDS.2050

6. Adenosyl cobinamide kinase (GTP), EC 2.7.1.156
   Adenosyl cobinamide + GTP → Adenosyl cobinamide phosphate + GDP + H+  (cytosol)
   Genes: ERR2221219.contigs.RAST.CDS.2049

7. Cobinamide adenyltransferase, EC 2.5.1.17
   ATP + Cobinamide + H+ ⇌ Adenosyl cobinamide + triphosphate(5-)  (cytosol)

8. adenosylcobinamide-phosphate synthase, EC 6.3.1.10
   adenosyl-cobyric acid + D-1-Aminopropan-2-ol O-phosphate + ATP → Adenosyl cobinamide phosphate + ADP + H+ + phosphate  (cytosol)
   Genes: ERR2221219.contigs.RAST.CDS.2054

9. precorrin-8X methylmutase, EC 5.4.1.2
   cobalt-precorrin 8 ⇌ Cobyrinate  (cytosol)
   Genes: ERR2221219.contigs.RAST.CDS.2057

10. Oxygen Independent coproporphyrinogen-III oxidase, EC 1.3.99.22
   2 S-Adenosyl-L-methionine + Coproporphyrinogen III → 2 CO2 + 2 5-Deoxyadenosine + 2 L-methionine + Protoporphyrinogen IX  (cytosol)

11. protoporphyrinogen oxidase (anaerobic), EC 1.3.3.4
   3 Fumarate + Protoporphyrinogen IX → Protoporphyrin + 3 Succinate  (cytosol)

12. precorrin-3B C17-methyltransferase, EC 2.1.1.131
   S-Adenosyl-L-methionine + Precorrin 3B → S-Adenosyl-L-homocysteine + 3 H+ + Precorrin 4  (cytosol)
   Genes: ERR2221219.contigs.RAST.CDS.2063

13. S adenosyl L methionine precorrin 1 C methyltransferase
   S-Adenosyl-L-methionine + Precorrin 1 ⇌ S-Adenosyl-L-homocysteine + dihydrosirohydrochlorin  (cytosol)
   Genes: ERR2221219.contigs.RAST.CDS.2069

14. S adenosyl L methionine uroporphyrinogen III C methyltransferase
   S-Adenosyl-L-methionine + Uroporphyrinogen III ⇌ S-Adenosyl-L-homocysteine + H+ + Precorrin 1  (cytosol)
   Genes: ERR2221219.contigs.RAST.CDS.2069

15. precorrin-2 C20-methyltransferase, EC 2.1.1.130
   S-Adenosyl-L-methionine + dihydrosirohydrochlorin → S-Adenosyl-L-homocysteine + H+ + Precorrin 3 A  (cytosol)
   Genes: ERR2221219.contigs.RAST.CDS.2066

16. sirohydrochlorin dehydrogenase (NAD), EC 1.3.1.76, 2.1.1.107
   dihydrosirohydrochlorin + NAD+ → H+ + NADH + sirohydrochlorin  (cytosol)

17. sirohydrochlorin cobaltochelatase, irreversible, EC 4.99.1.3
   Co2+ + sirohydrochlorin → cobalt-precorrin 2 + H+  (cytosol)
   Genes: ERR2221219.contigs.RAST.CDS.2065

18. precorrin-2 C20-methyltransferase, EC 2.1.1.130
   S-Adenosyl-L-methionine + cobalt-precorrin 2 → S-Adenosyl-L-homocysteine + cobalt-precorrin 3 + H+  (cytosol)
   Genes: ERR2221219.contigs.RAST.CDS.2066

19. precorrin-3B C17-methyltransferase, EC 2.1.1.131
   S-Adenosyl-L-methionine + cobalt-precorrin 3 → S-Adenosyl-L-homocysteine + cobalt-precorrin 4  (cytosol)
   Genes: ERR2221219.contigs.RAST.CDS.2063

20. precorrin-4 C11-methyltransferase, EC 2.1.1.133
   S-Adenosyl-L-methionine + cobalt-precorrin 4 → S-Adenosyl-L-homocysteine + cobalt-precorrin 5 + H+  (cytosol)
   Genes: ERR2221219.contigs.RAST.CDS.2061

21. sirohydrochlorin ferrochelatase, EC 2.1.1.107, 1.3.1.76, 4.99.1.4
   Fe2+ + sirohydrochlorin → 3 H+ + Siroheme  (cytosol)

22. precorrin-4 C11-methyltransferase, EC 2.1.1.133
   S-Adenosyl-L-methionine + Precorrin 4 → S-Adenosyl-L-homocysteine + H+ + Precorrin 5  (cytosol)
   Genes: ERR2221219.contigs.RAST.CDS.2061

23. precorrin-8X methylmutase, EC 5.4.1.2
   H+ + Precorrin 8 → Hydrogenobyrinate  (cytosol)
   Genes: ERR2221219.contigs.RAST.CDS.2057

24. alpha-ribazole 5-phosphate phosphatase, EC 3.1.3.-
   N1-(5-Phospho-alpha-D-ribosyl)-5,6-dimethylbenzimidazole + H2O → phosphate + N1-(alpha-D-ribosyl)-5,6-dimethylbenzimidazole  (cytosol)
   Genes: ERR2221219.contigs.RAST.CDS.2051

25. threonine-phosphate decarboxylase, EC 4.1.1.81
   H+ + L-Threonine O-3-phosphate → D-1-Aminopropan-2-ol O-phosphate + CO2  (cytosol)
   Genes: ERR2221219.contigs.RAST.CDS.2055